Bacillus subtilis KH2

Carbohydrate-active enzymes of this genome, by CAZy family (locus or protein name [GenBank protein]).
Taxonomy ID: 1423
Lineage: cellular organisms; Bacteria; Bacillati; Bacillota; Bacilli; Caryophanales; Bacillaceae; Bacillus; group; Bacillus subtilis
Glycoside Hydrolases (GH) in 46 proteins; GlycosylTransferases (GT) in 42 proteins; Polysaccharide Lyases (PL) in 5 proteins; Carbohydrate Esterases (CE) in 11 proteins; Carbohydrate-Binding Modules (CBM) in 23 proteins

GH1
  BSR08_21800 [API44889.1]
  BSR08_20435 [API44648.1]
  BSR08_17810 [API44231.1]
GH3
  BSR08_19490 [API44498.1]
GH4
  BSR08_00645 [API41133.1]
  BSR08_16970 [API44075.1]
  BSR08_00155 [API41041.1]
  BSR08_11745 [API43137.1]
GH5+CBM3
  BSR08_06550 [API42192.1]
GH13
  BSR08_12385 [API43236.1]
  BSR08_00440 [API41094.1]
  BSR08_20105 [API44596.1]
  BSR08_14770 [API43674.1]
GH16
  BSR08_17225 [API44125.1]
GH23
  BSR08_02560 [API41469.1]
  BSR08_07015 [API42271.1]
  BSR08_01330 [API41241.1]
  BSR08_22640 [API45191.1]
  BSR08_21315 [API45141.1]
GH26
  BSR08_21820 [API44892.1]
GH30
  BSR08_06560 [API42194.1]
GH32
  BSR08_16670 [API44021.1]
  BSR08_14475 [API43621.1]
GH32+CBM66
  BSR08_10055 [API42820.1]
GH42
  BSR08_14310 [API43590.1]
GH43
  BSR08_17445 [API44164.1]
GH43+CBM91
  BSR08_06210 [API42133.1]
GH46
  BSR08_09980 [API42806.1]
GH51
  BSR08_11010 [API43000.1]
  BSR08_10900 [API45068.1]
GH53
  BSR08_14305 [API43589.1]
GH65
  BSR08_14775 [API43675.1]
GH68
  BSR08_14470 [API43620.1]
GH73
  BSR08_12285 [API43219.1]
  BSR08_14570 [API43638.1]
  BSR08_13820 [API43501.1]
  BSR08_15460 [API43797.1]
GH105
  BSR08_11660 [API43122.1]
  BSR08_00090 [API41030.1]
GH171
  BSR08_19485 [API44497.1]
GHnc
  BSR08_06035 [API42104.1]
GT1
  BSR08_03065 [API41552.1]
  BSR08_07175 [API42300.1]
  BSR08_21740 [API44879.1]
GT2
  BSR08_03725 [API41676.1]
  BSR08_14405 [API43608.1]
  BSR08_15315 [API43775.1]
  BSR08_14390 [API43605.1]
  BSR08_14380 [API43603.1]
  BSR08_00245 [API41058.1]
  BSR08_16655 [API44018.1]
  BSR08_07390 [API42340.1]
  BSR08_03455 [API41627.1]
  BSR08_00860 [API41173.1]
  BSR08_16615 [API44010.1]
GT4
  BSR08_12055 [API43199.1]
  BSR08_15340 [API43779.1]
  BSR08_09225 [API42678.1]
  BSR08_14410 [API43609.1]
  BSR08_14400 [API43607.1]
  BSR08_07840 [API42423.1]
  BSR08_12040 [API43196.1]
  BSR08_02815 [API41512.1]
  BSR08_15310 [API43774.1]
  BSR08_15435 [API43793.1]
GT5
  BSR08_12075 [API43203.1]
GT8
  BSR08_16880 [API44059.1]
GT26
  BSR08_15450 [API45101.1]
GT28
  BSR08_07540 [API42369.1]
  BSR08_04720 [API41863.1]
  BSR08_03705 [API41673.1]
GT35
  BSR08_12070 [API43202.1]
GT51
  BSR08_16405 [API43969.1]
  BSR08_01845 [API41338.1]
  BSR08_12500 [API45078.1]
  BSR08_07770 [API42409.1]
GT119
  BSR08_16710 [API44028.1]
  BSR08_04715 [API41862.1]
  BSR08_04515 [API41824.1]
GT122
  BSR08_14395 [API43606.1]
GTnc
  BSR08_16585 [API44004.1]
  BSR08_00250 [API41059.1]
  BSR08_00240 [API41057.1]
PL1
  BSR08_00330 [API41073.1]
PL3
  BSR08_14970 [API43708.1]
PL9
  BSR08_15835 [API43864.1]
PL11
  BSR08_00120 [API41036.1]
  BSR08_00115 [API41035.1]
CE4
  BSR08_00540 [API41112.1]
  BSR08_01605 [API41292.1]
  BSR08_19365 [API44488.1]
  BSR08_03000 [API41541.1]
  BSR08_05465 [API42005.1]
CE7
  BSR08_20295 [API44626.1]
CE9
  BSR08_15010 [API43715.1]
CE12
  BSR08_17255 [API44131.1]
  BSR08_00125 [API41037.1]
  BSR08_00100 [API41032.1]
CE14
  BSR08_07845 [API42424.1]
CBM34+GH13
  BSR08_14800 [API43679.1]
CBM48+GH13
  BSR08_12090 [API43205.1]
CBM50
  BSR08_03415 [API41619.1]
  BSR08_04085 [API41744.1]
  BSR08_03205 [API41577.1]
  BSR08_14535 [API43632.1]
  BSR08_08125 [API42477.1]
  BSR08_10635 [API42930.1]
  BSR08_13790 [API43495.1]
  BSR08_03350 [API41606.1]
  BSR08_06080 [API42113.1]
  BSR08_10495 [API42902.1]
CBM50+CBM50
  BSR08_07055 [API42278.1]
CBM50+CBM50+CBM50
  BSR08_01490 [API41271.1]
CBM50+CBM50+CBM50+CBM50
  BSR08_07170 [API42299.1]
CBM50+CBM50+CBM50+CBM50+CBM50
  BSR08_01465 [API41266.1]
CBM50+CBM50+GH18
  BSR08_21735 [API44878.1]
  BSR08_18525 [API44346.1]
CBM68+CBM48+GH13
  BSR08_11570 [API43107.1]